A KEGG organism pathway
Organism: Kinneretia aquatilis (Prokaryotes > Bacteria > Betaproteobacteria > Roseateles)
Derived from the reference map by orthology, which does not show that the pathway is active here.

## Reactions
- 3-Hydroxy-3-(4-methylpent-3-en-1-yl)glutaryl-CoA => 7-Methyl-3-oxo-6-octenoyl-CoA. 3-Hydroxy-3-(4-methylpent-3-en-1-yl)glutaryl-CoA <=> 7-Methyl-3-oxo-6-octenoyl-CoA + Acetate (R08090, EC 4.1.3.4). Catalysed by hydroxymethylglutaryl-CoA lyase: K9V56_008435.
- 7-Methyl-3-oxo-6-octenoyl-CoA => 5-Methylhex-4-enoyl-CoA. 7-Methyl-3-oxo-6-octenoyl-CoA + CoA <=> 5-Methylhex-4-enoyl-CoA + Acetyl-CoA (R08091, EC 2.3.1.16). Catalysed by acetyl-CoA acyltransferase: K9V56_005345, K9V56_006715.
- (2E)-5-Methylhexa-2,4-dienoyl-CoA => 3-Hydroxy-5-methylhex-4-enoyl-CoA. (2E)-5-Methylhexa-2,4-dienoyl-CoA + H2O <=> 3-Hydroxy-5-methylhex-4-enoyl-CoA (R08093, EC 4.2.1.17). Catalysed by enoyl-CoA hydratase: K9V56_016905.
- 5-Methyl-3-oxo-4-hexenoyl-CoA => 3-Methylcrotonyl-CoA. 5-Methyl-3-oxo-4-hexenoyl-CoA + CoA <=> 3-Methylcrotonyl-CoA + Acetyl-CoA (R08095, EC 2.3.1.16). Catalysed by acetyl-CoA acyltransferase: K9V56_005345, K9V56_006715.
- cis-2-Methyl-5-isopropylhexa-2,5-dienoyl-CoA => 3-Hydroxy-2,6-dimethyl-5-methylene-heptanoyl-CoA. cis-2-Methyl-5-isopropylhexa-2,5-dienoyl-CoA + H2O <=> 3-Hydroxy-2,6-dimethyl-5-methylene-heptanoyl-CoA (R06411, EC 4.2.1.17). Catalysed by enoyl-CoA hydratase: K9V56_016905.
- trans-2-Methyl-5-isopropylhexa-2,5-dienoyl-CoA => 3-Hydroxy-2,6-dimethyl-5-methylene-heptanoyl-CoA. trans-2-Methyl-5-isopropylhexa-2,5-dienoyl-CoA + H2O <=> 3-Hydroxy-2,6-dimethyl-5-methylene-heptanoyl-CoA (R06412, EC 4.2.1.17). Catalysed by enoyl-CoA hydratase: K9V56_016905.

The pathway described above: Pinene, camphor and geraniol degradation - Kinneretia aquatilis
KEGG pathway paqa00907
Class: Metabolism > Metabolism of terpenoids and polyketides
